Organism: Arundinibacter roseus. Proteins placed by automatic annotation (unreviewed entries).

Member: acyl phosphate:glycerol-3-phosphate acyltransferase (EC 2.3.1.275). Genes: plsY (EZE20_01100, A0A4R4KPW0)
  an acyl phosphate + sn-glycerol 3-phosphate = a 1-acyl-sn-glycero-3-phosphate + phosphate [RHEA:34075]
Member: phosphate acyltransferase (EC 2.3.1.274). Genes: plsX (EZE20_15860, A0A4R4KAU6)
  a fatty acyl-[ACP] + phosphate = an acyl phosphate + holo-[ACP] [RHEA:42292]

Pathway: phospholipid metabolism (lipid metabolism) in Arundinibacter roseus.
